Cholesterol biosynthesis in Leishmania major

Class: Steroid biosynthesis. Proteins placed by automatic annotation (unreviewed entries).

Member: diphosphomevalonate decarboxylase (EC 4.1.1.33). Genes: LMJF_18_0020 (Q4QE40)
  (R)-5-diphosphomevalonate + ATP = isopentenyl diphosphate + ADP + CO2 + phosphate [RHEA:23732]
